Phosphatidylcholine biosynthesis in Rotaria sordida

Class: Phospholipid metabolism. Proteins placed by automatic annotation (unreviewed entries).

Member: phosphatidylethanolamine N-methyltransferase (EC 2.1.1.17); phosphatidyl-N-methylethanolamine N-methyltransferase (EC 2.1.1.71). Genes: JXQ802_LOCUS49924 (A0A814ACG5)
  a 1,2-diacyl-sn-glycero-3-phosphoethanolamine + S-adenosyl-L-methionine = a 1,2-diacyl-sn-glycero-3-phospho-N-methylethanolamine + S-adenosyl-L-homocysteine + H(+) [RHEA:11164]
  a 1,2-diacyl-sn-glycero-3-phospho-N-methylethanolamine + S-adenosyl-L-methionine = a 1,2-diacyl-sn-glycero-3-phospho-N,N-dimethylethanolamine + S-adenosyl-L-homocysteine + H(+) [RHEA:32735]
  a 1,2-diacyl-sn-glycero-3-phospho-N,N-dimethylethanolamine + S-adenosyl-L-methionine = a 1,2-diacyl-sn-glycero-3-phosphocholine + S-adenosyl-L-homocysteine + H(+) [RHEA:32739]
Other members. Genes: JXQ802_LOCUS4665 (A0A813TJI1), JXQ802_LOCUS35423 (A0A814NP48), JXQ802_LOCUS34573 (A0A815KWA9), JXQ802_LOCUS35416 (A0A815LSV1), JXQ802_LOCUS45874 (A0A815Z1D2)
